PHAs Metabolism in Photobacterium sanctipauli A 394
Subsystem of EMBL GEMs Photobacterium sanctipauli A 394, a genome-scale metabolic model of Photobacterium sanctipauli A 394. It holds 14 reactions and 1 gene.
The model file names no subsystems; reactions are grouped by the subsystem or pathway that their identifiers have in BiGG, VMH, KEGG or MetaCyc, so a group may be only a fragment of its pathway.

1. DPHAPC100
   Coenzyme A + C10:0-Medium-chain length Polyhydroxyalkanoate. => (R)-Hydroxydecanoyl-CoA + Medium-chain length Polyhydroxyalkanoate growing.  (cytosol)

2. PHAPC100
   (R)-Hydroxydecanoyl-CoA + Medium-chain length Polyhydroxyalkanoate growing. => Coenzyme A + C10:0-Medium-chain length Polyhydroxyalkanoate.  (cytosol)
   Genes: WP_036817879.1

3. PHAPC120
   (R)-3-Hydroxydodecanoyl-CoA + Medium-chain length Polyhydroxyalkanoate growing. => Coenzyme A + C12:0-Medium-chain length Polyhydroxyalkanoate.  (cytosol)
   Genes: WP_036817879.1

4. DPHAPC120
   Coenzyme A + C12:0-Medium-chain length Polyhydroxyalkanoate. => (R)-3-Hydroxydodecanoyl-CoA + Medium-chain length Polyhydroxyalkanoate growing.  (cytosol)

5. PHAPC121
   (R)-Hydroxydodecanoyl-5-en-CoA + Medium-chain length Polyhydroxyalkanoate growing. => Coenzyme A + C12:1-Medium-chain length Polyhydroxyalkanoate.  (cytosol)
   Genes: WP_036817879.1

6. DPHAPC121
   Coenzyme A + C12:1-Medium-chain length Polyhydroxyalkanoate. => (R)-Hydroxydodecanoyl-5-en-CoA + Medium-chain length Polyhydroxyalkanoate growing.  (cytosol)

7. PHAPC140
   (R)-3-hydroxytetradecanoyl-coa + Medium-chain length Polyhydroxyalkanoate growing. => Coenzyme A + C14:0-Medium-chain length Polyhydroxyalkanoate.  (cytosol)
   Genes: WP_036817879.1

8. DPHAPC140
   Coenzyme A + C14:0-Medium-chain length Polyhydroxyalkanoate. => (R)-3-hydroxytetradecanoyl-coa + Medium-chain length Polyhydroxyalkanoate growing.  (cytosol)

9. PHAPC141
   (R)-3-hydroxy-cis-myristol-7-eoyl-CoA + Medium-chain length Polyhydroxyalkanoate growing. => Coenzyme A + C14:1-Medium-chain length Polyhydroxyalkanoate.  (cytosol)
   Genes: WP_036817879.1

10. DPHAPC141
   Coenzyme A + C14:1-Medium-chain length Polyhydroxyalkanoate. => (R)-3-hydroxy-cis-myristol-7-eoyl-CoA + Medium-chain length Polyhydroxyalkanoate growing.  (cytosol)

11. PHAPC60
   (R)-Hydroxyhexanoyl-CoA + Medium-chain length Polyhydroxyalkanoate growing. => Coenzyme A + C6:0-Medium-chain length Polyhydroxyalkanoate  (cytosol)
   Genes: WP_036817879.1

12. DPHAPC60
   Coenzyme A + C6:0-Medium-chain length Polyhydroxyalkanoate => (R)-Hydroxyhexanoyl-CoA + Medium-chain length Polyhydroxyalkanoate growing.  (cytosol)

13. PHAPC80
   (R)-Hydroxyoctanoyl-CoA + Medium-chain length Polyhydroxyalkanoate growing. => Coenzyme A + C8:0-Medium-chain length Polyhydroxyalkanoate.  (cytosol)
   Genes: WP_036817879.1

14. DPHAPC80
   Coenzyme A + C8:0-Medium-chain length Polyhydroxyalkanoate. => (R)-Hydroxyoctanoyl-CoA + Medium-chain length Polyhydroxyalkanoate growing.  (cytosol)